Clusters of the STRING functional association network
Organism: Oryzias latipes
Each line gives the genes, then the name.

LOC101162873, vstm4, LOC101173307, myadml2, sstr2, ADAP1, abca3, H2M3M7_ORYLA, tfcp2, rasd1, MYADML2, tcim, LOC110015816, TMEM125 -> Mixed, incl. TMEM125 protein family, and Myeloid-associated differentiation marker-like
LOC101162873, vstm4, LOC101173307, rasd1, MYADML2 -> Mixed, incl. Myeloid-associated differentiation marker-like, and TMC domain
H2M3M7_ORYLA, tfcp2, tcim, LOC110015816, TMEM125 -> TMEM125 protein family, and Thyroid cancer protein 1
nhej1, xrcc6, polb, prkdc, pnkp, xrcc5, dclre1c, ENSORLP00000027136, lig3, lig4, LOC101159022, xrcc1, LOC101166932, ENSORLP00000041372 -> Nonhomologous end joining complex, and APEX1-Independent Resolution of AP Sites via the Single Nucleotide Replacement Pathway
crlf3, ZNF207, LOC101158081, LOC101166303, LOC101155162, ndnf, rps6kl1 -> Mixed, incl. ADAP, PH domain 1, and Protein NDNF
slc22a18, LOC101163192, LOC101164991, slc22a15, ttbk1, SLC28A3, slc16a9, slc22a31, LOC101168641, SLC22A17, slc28a1, H2LVH7_ORYLA, LOC101167557, LOC101173023, slc2a2, LOC101156256, LOC101155455, SLC22A23, slc22a16, LOC101156965, slc2a12, slc38a11, LOC101169903, LOC101170147, LOC101174249, slc25a16, LOC101173144, SLC35F5, LOC101173762, LOC101173640, LOC101157260, hivep2, znf142 -> Mixed, incl. Major facilitator, sugar transporter-like, and Uridine transport
slc22a18, LOC101163192, LOC101164991, ttbk1, slc16a9, slc22a31, LOC101168641, SLC22A17, H2LVH7_ORYLA, LOC101167557, LOC101173023, slc2a2, LOC101156256, LOC101155455, SLC22A23, LOC101156965, slc2a12, LOC101169903, LOC101170147, LOC101174249, LOC101173762, LOC101173640, LOC101157260, hivep2 -> Major facilitator, sugar transporter-like, and BZW1/2, W2 domain
LOC101168641, H2LVH7_ORYLA, LOC101167557, LOC101173023, slc2a2, LOC101156256, LOC101156965, slc2a12, LOC101169903, LOC101170147, LOC101174249, LOC101173762, LOC101173640 -> Sugar/inositol transporter, and Organic anion transport
nhej1, xrcc6, prkdc, xrcc5, lig4, LOC101166932 -> Nonhomologous end joining complex
LOC101168641, H2LVH7_ORYLA, slc2a2, slc2a12, LOC101170147, LOC101173640 -> D-glucose transmembrane transporter activity, and Organic anion transport
LOC101167557, LOC101156256, LOC101156965, LOC101174249, LOC101173762 -> Mixed, incl. BZW1/2, W2 domain, and Abacavir transmembrane transport
slc22a18, LOC101163192, LOC101164991, ttbk1, slc16a9, slc22a31, SLC22A17, LOC101155455, SLC22A23, LOC101157260, hivep2 -> Mixed, incl. Carnitine transmembrane transporter activity, and Taxilin family
slc22a18, LOC101164991, ttbk1, slc22a31, LOC101155455 -> Organic cation transport, and Organic anion transport
slc22a15, SLC28A3, slc28a1, LOC101173144, SLC35F5 -> Uridine transport, and Carbohydrate/purine kinase, PfkB, conserved site
c9h12orf49, slc44a4, slc25a43, slc25a32, slc25a53, LOC101171405, ubash3b, slc25a35, adamts9, LOC101171823, LOC101158273, LOC101167354, msto1, slc25a19, mpc1, slc25a10, slc25a48, mpc2, mtfr2, SLC25A34, slc25a20, slc25a3, slc25a26, LOC101155900, LOC101158668, ENSORLP00000035234, LOC101160361, LOC101174769, slc25a46 -> Mixed, incl. Mitochondrial carrier protein, and Mitochondrial pyruvate carrier
c9h12orf49, slc44a4, slc25a43, slc25a32, slc25a53, ubash3b, adamts9, LOC101171823, msto1, slc25a19, mpc1, slc25a10, slc25a48, mpc2, mtfr2, slc25a20, slc25a3, slc25a26, LOC101155900, LOC101160361, LOC101174769, slc25a46 -> Mixed, incl. Mitochondrial carrier protein, and Mitochondrial pyruvate carrier
c9h12orf49, slc25a43, slc25a32, slc25a53, adamts9, LOC101171823, msto1, slc25a19, mpc1, slc25a10, mpc2, mtfr2, slc25a20, slc25a3, slc25a26, LOC101174769, slc25a46 -> Mitochondrial carrier protein, and Mitochondrial pyruvate carrier
slc25a43, slc25a32, slc25a53, adamts9, LOC101171823, msto1, slc25a19, slc25a10, slc25a3, slc25a26 -> Mitochondrial carrier protein, and GON domain
slc25a43, slc25a32, slc25a53, slc25a10, slc25a3 -> Mixed, incl. Folic acid transmembrane transporter activity, and Malate transport
c9h12orf49, mpc1, mpc2, slc25a20, LOC101174769 -> Mitochondrial pyruvate carrier, and Acyl carnitine transmembrane transport
slc44a4, ubash3b, slc25a48, LOC101155900, LOC101160361 -> Mixed, incl. Glycerate/sugar phosphate transporter, conserved site, and Otolith formation
LOC101171405, slc25a35, LOC101167354, SLC25A34, LOC101158668 -> Oxaloacetate transmembrane transporter activity, and Malate-aspartate shuttle
mfsd6, mfsd10, glmp, sh2b3, slc35a3, LOC101171668, LOC101159706, mfsd1, LOC101156398, LOC101162558, mfsd12, B3GNT3, LOC105356178, lmf2, ppt1, slc17a9, hmgcll1, LOC101174149, SLC29A2, Cln5, slc29a3, mfsd13a, SPNS2, LOC101168888, slc46a2, tmem182, SMAP1, slc29a4, LOC101167709, slc37a2, LOC101172657, LOC101174349, tpp1, LOC101155975, cln3, mfsd8, LOC101159082, LOC101171648, LOC101161175, mfsd14a, ENSORLP00000028431, LOC101169097, mpl, svopl, mfsd11, LOC101163345, mfsd9, LOC101174399, mfsd6l, unc93a, slc35a2, mfsd3, cln8, LOC101168081, cln6, inpp4a, LOC110016899, ENSORLP00000045963 -> MFS transporter superfamily, and SMAP1-like, ArfGAP domain
mfsd6, mfsd10, glmp, slc35a3, LOC101171668, LOC101159706, mfsd1, LOC101162558, mfsd12, B3GNT3, lmf2, slc17a9, LOC101174149, SLC29A2, slc29a3, mfsd13a, SPNS2, LOC101168888, slc46a2, tmem182, SMAP1, slc29a4, LOC101167709, slc37a2, LOC101172657, LOC101174349, LOC101155975, LOC101159082, LOC101171648, LOC101161175, mfsd14a, ENSORLP00000028431, LOC101169097, svopl, mfsd11, LOC101163345, mfsd9, LOC101174399, mfsd6l, unc93a, slc35a2, mfsd3, LOC101168081, inpp4a, ENSORLP00000045963 -> MFS transporter superfamily, and SMAP1-like, ArfGAP domain
mfsd6, mfsd10, slc35a3, LOC101171668, LOC101159706, mfsd12, B3GNT3, slc17a9, LOC101174149, slc29a3, mfsd13a, SPNS2, LOC101168888, slc46a2, tmem182, SMAP1, slc29a4, LOC101167709, slc37a2, LOC101172657, LOC101174349, LOC101155975, LOC101159082, LOC101171648, LOC101161175, mfsd14a, ENSORLP00000028431, LOC101169097, svopl, mfsd11, LOC101163345, mfsd9, mfsd6l, unc93a, slc35a2, mfsd3, LOC101168081, inpp4a, ENSORLP00000045963 -> MFS transporter superfamily, and SMAP1-like, ArfGAP domain
mfsd6, mfsd10, LOC101171668, LOC101159706, mfsd12, slc17a9, LOC101174149, mfsd13a, SPNS2, LOC101168888, tmem182, LOC101167709, slc37a2, LOC101172657, LOC101174349, LOC101155975, LOC101161175, svopl, mfsd11, mfsd9, mfsd6l, unc93a, mfsd3, LOC101168081, inpp4a, ENSORLP00000045963 -> Mixed, incl. Lactose permease-like, and Ion channel regulatory protein, UNC-93
mfsd6, mfsd10, LOC101171668, LOC101159706, mfsd12, LOC101174149, mfsd13a, SPNS2, LOC101168888, tmem182, LOC101167709, LOC101172657, LOC101155975, svopl, mfsd11, mfsd9, mfsd6l, unc93a, mfsd3, LOC101168081, inpp4a -> Mixed, incl. Lactose permease-like, and Ion channel regulatory protein, UNC-93
mfsd6, mfsd10, LOC101171668, mfsd12, LOC101174149, mfsd13a, LOC101168888, svopl, mfsd11, mfsd6l, unc93a, mfsd3 -> Mixed, incl. Ion channel regulatory protein, UNC-93, and Major facilitator superfamily associated domain
mfsd6, mfsd10, mfsd12, mfsd13a, svopl, unc93a -> Mixed, incl. Transmembrane protein 180, and Major facilitator superfamily associated domain
LOC101174149, LOC101168888, mfsd11, mfsd6l, mfsd3 -> Mixed, incl. Acetyl-coenzyme A transporter 1-like, and Major facilitator superfamily associated domain
polb, pnkp, lig3, xrcc1, ENSORLP00000041372 -> APEX1-Independent Resolution of AP Sites via the Single Nucleotide Replacement Pathway
LOC101159706, tmem182, mfsd9, LOC101168081, inpp4a -> Mixed, incl. Transmembrane protein 182, and Hypotonic salinity response
slc17a9, slc37a2, LOC101174349, LOC101161175, ENSORLP00000045963 -> ATP export, and Glucose-6-phosphate exchanger SLC37A1/ SLC37A2
slc35a3, B3GNT3, slc29a3, slc46a2, SMAP1, slc29a4, LOC101159082, LOC101171648, mfsd14a, ENSORLP00000028431, LOC101169097, LOC101163345, slc35a2 -> Mixed, incl. MFS_1 like family, and SMAP1-like, ArfGAP domain
slc35a3, B3GNT3, LOC101159082, mfsd14a, slc35a2 -> MFS_1 like family, and Nucleotide-sugar transporter
glmp, mfsd1, LOC101162558, lmf2, SLC29A2 -> Nucleoside transporter ENT1/ENT2, and RIP-mediated NFkB activation via ZBP1
sh2b3, LOC101156398, LOC105356178, ppt1, hmgcll1, Cln5, tpp1, cln3, mfsd8, mpl, cln8, cln6, LOC110016899 -> Mixed, incl. Sulfatide binding, and Neutrophil homeostasis
ppt1, Cln5, tpp1, cln8, cln6 -> Sulfatide binding, and Tripeptidyl-peptidase activity
ticrr, LOC101161409, mtbp, ccdc181, slc19a1, LOC101171488, LOC101174357, LOC101175559, LOC101171932, LOC101168974, cenpv, as3mt, LOC101155553, spinc, c23h12orf56, mei4, LOC101160181, LOC101168726, spina, sgsm3, LOC110013471, ENSORLP00000033515, LOC101163821, ddias, ENSORLP00000041165, c1qtnf5, spinb, lrwd1, slc19a2, mtus1, c4h1orf112, LOC101169996 -> Mixed, incl. Vitamin transmembrane transport, and Spin/Ssty Family
ticrr, LOC101161409, mtbp, LOC101171488, LOC101175559, LOC101155553, spinc, LOC101160181, spina, sgsm3, LOC110013471, ENSORLP00000033515, ddias, ENSORLP00000041165, spinb, lrwd1, mtus1, LOC101169996 -> Mixed, incl. Spin/Ssty Family, and Peptidase C26
